Organism: Brassica napus

Inferred computationally, by protein orthology, from the curated rice pathway; names of forms and residue numbers follow that pathway's proteins.

Steps (the source gives no order; links and order are inferred where one step's product is used by another):

Step 1. Expression of CRL6
Outputs: Homologues of CRL6
Location: nucleoplasm
Where:
  Homologues of CRL6 = any of GSBRNA2T00069238001, GSBRNA2T00065282001
Next: step 2

Step 2. Expression of IAA6
Outputs: Homologues of OsIAA18 - Auxin-responsive Aux/IAA gene family member (LOC_OS05G44810)
Location: nucleoplasm
Positive regulators: Homologues of CRL6
Where:
  Homologues of OsIAA18 - Auxin-responsive Aux/IAA gene family member (LOC_OS05G44810) = any of LOC106427437, LOC106439439, GSBRNA2T00057542001, GSBRNA2T00153761001, LOC106358145, GSBRNA2T00021236001, GSBRNA2T00147059001, LOC106403322, LOC106452119, GSBRNA2T00042452001, LOC106427431

Step 3. Expression of FSM
Outputs: Homologues of FSM
Location: nucleoplasm
Where:
  Homologues of FSM = any of GSBRNA2T00067519001, GSBRNA2T00124447001

Participating genes (15): GSBRNA2T00021236001, GSBRNA2T00042452001, GSBRNA2T00057542001, GSBRNA2T00065282001, GSBRNA2T00067519001, GSBRNA2T00069238001, GSBRNA2T00124447001, GSBRNA2T00147059001, GSBRNA2T00153761001, LOC106358145, LOC106403322, LOC106427431, LOC106427437, LOC106439439, LOC106452119

Name of the pathway: Crown root development
Plant Reactome R-BNA-9030680

Part of: Root structure development